Organism: Devosia ginsengisoli. Proteins placed by automatic annotation (unreviewed entries).

Sub-pathway: dinitrogen from nitrate
Step 2 of 4: nitrite reductase (NO-forming) (EC 1.7.2.1). Genes: nirK (FPZ08_15425, A0A5B8LX61)
  nitric oxide + Fe(III)-[cytochrome c] + H2O = Fe(II)-[cytochrome c] + nitrite + 2 H(+) [RHEA:15233]

Pathway: nitrate reduction (denitrification) (nitrogen metabolism) in Devosia ginsengisoli.
